One subsystem of AGORA2 Bacteroides ovatus ERR2230063, a genome-scale metabolic model of Bacteroides ovatus ERR2230063, version 2.01: 4 reactions and 3 genes.

1. Adenine Phosphoribosyltransferase, EC 2.4.2.7, 2.4.2.8
   Adenine + 5-Phospho-alpha-D-ribose 1-diphosphate => AMP + Diphosphate  (cytosol)
   Genes: ERR2230063.contigs.RAST.CDS.5278

2. Guanine Phosphoribosyltransferase, EC 2.4.2.22, 2.4.2.7, 2.4.2.8
   Guanine + 5-Phospho-alpha-D-ribose 1-diphosphate => GMP + Diphosphate  (cytosol)
   Genes: ERR2230063.contigs.RAST.CDS.4215

3. Hypoxanthine Phosphoribosyltransferase (Hypoxanthine), EC 2.4.2.8
   Hypoxanthine + 5-Phospho-alpha-D-ribose 1-diphosphate => IMP + Diphosphate  (cytosol)
   Genes: ERR2230063.contigs.RAST.CDS.4215

4. uracil phosphoribosyltransferase, EC 2.4.2.9
   5-Phospho-alpha-D-ribose 1-diphosphate + uracil => Diphosphate + UMP  (cytosol)
   Genes: unknown gene and ERR2230063.contigs.RAST.CDS.3236

Genes: ERR2230063.contigs.RAST.CDS.5278, ERR2230063.contigs.RAST.CDS.4215, ERR2230063.contigs.RAST.CDS.3236

Subsystem: Nucleotide salvage pathway